FAD biosynthesis in Alteromonas genovensis

Class: Cofactor biosynthesis. Proteins placed by automatic annotation (unreviewed entries).

Sub-pathway: FAD from FMN
Step 1 of 1: FAD synthase (EC 2.7.7.2); riboflavin kinase (EC 2.7.1.26). Genes: ribF (GTQ48_02460, A0A6N9TE90)
  FMN + ATP + H(+) = FAD + diphosphate [RHEA:17237]
  riboflavin + ATP = FMN + ADP + H(+) [RHEA:14357]
